Lipoprotein biosynthesis (signal peptide cleavage) in [Actinobacillus] rossii

Class: Protein modification. Proteins placed by automatic annotation (unreviewed entries).

Other members. Genes: lspA (NCTC10801_01215, A0A380TQK0)
